Protein translocation > mitochondrion > inner mitochondrion membrane TIM translocation system > component Tim44
Punica granatum, MapMan bin assignment (PLAZA 5.0)

Identifier: 23.2.3.3
Parent bin: Protein translocation > mitochondrion > inner mitochondrion membrane TIM translocation system

Genes assigned to this bin (1):
- PGR031G1029
